AGORA2 Fusobacterium nucleatum subsp vincentii 3 1 36A2: Reactions with no subsystem
Organism: Fusobacterium nucleatum subsp vincentii 3 1 36A2
5 reactions and 1 gene.

- ADP [cytosol] + 4 H+ [periplasm] + phosphate [cytosol] → ATP [cytosol] + H2O [cytosol] + 3 H+ [cytosol]. ATP synthase (four protons for one ATP), periplasmatic, no gene assigned.
- H+ + Menaquinone 8 + NADH → Menaquinol 8 + NAD+ in the cytosol. NADH dehydrogenase (menaquinone-8 & 0 protons) (EC 1.6.5.3), encoded by 68766.4.peg.1190.
- H+ + NADH + Ubiquinone-8 → NAD+ + Ubiquinol-8 in the cytosol. NADH dehydrogenase (ubiquinone-8 ) (EC 1.6.5.3), encoded by 68766.4.peg.1190.
- 2-Demethylmenaquinone 8 + H+ + NADH → 2-Demethylmenaquinol 8 + NAD+ in the cytosol. NADH dehydrogenase (demethylmenaquinone-8 & 0 protons) (EC 1.6.5.3), encoded by 68766.4.peg.1190.
- 0.0030965 10-Formyltetrahydrofolate + 0.0030965 2-Demethylmenaquinone 8 + 0.0030965 5-Methyltetrahydrofolate + 0.0030965 acyl carrier protein + 0.025011 Peptidoglycan polymer (n subunits) + 0.0030965 Adenosylcobalamin + 0.42793 L-alanine + 0.0030965 S-Adenosyl-L-methionine + 0.2467 L-arginine + 0.20083 L-asparagine + 0.20083 L-aspartate + 40.1102 ATP + 0.0030965 calcium(2+) + 0.0030965 Chloride + 0.010648 cardiolipin (tetraoctadecanoyl, n-C18:0) + 0.010648 cardiolipin (14-methyl-hexadecanoyl, anteiso-C17) + 0.010648 cardiolipin (15-methyl-hexadecanoyl, iso-C17) + 0.0030965 CoA + 0.0030965 Co2+ + 0.025011 core oligosaccharide lipid A + 0.084104 CTP + 0.0030965 Cu2+ + 0.076146 L-cysteine + 0.016021 dATP + 0.016021 dCTP + 0.016021 dGTP + DNA replication + 0.02504 dTDP-L-rhamnose + 0.016021 dTTP + 0.0030965 FAD + 0.0030965 Fe2+ + 0.0030965 Fe3+ + 0.21909 L-glutamine + 0.21909 L-glutamate + 0.50987 Glycine + 0.0030965 Reduced glutathione + 0.13541 GTP + 35.5403 H2O + 0.079264 L-histidine + 0.2418 L-isoleucine + 0.0030965 potassium + 0.02504 KDO(2)-lipid IV(A) with laurate + 0.37539 L-leucine + 0.28544 L-lysine + 0.1278 L-methionine + 0.0030965 magnesium + 0.0030965 Mn2+ + 0.0030965 Menaquinone 8 + 0.0030965 NAD+ + 0.0030965 NADP+ + 0.010648 phosphatidylethanolamine (dioctadecanoyl, n-C18:0) + 0.010648 Phosphatidylethanolamine (14-methyl-hexadecanoyl, anteiso-C17) + 0.010648 Phosphatidylethanolamine (15-methyl-hexadecanoyl, iso-C17) + 0.010648 Phosphatidylglycerol (dioctadecanoyl, n-C18:0) + 0.010648 Phosphatidylglycerol (14-methyl-hexadecanoyl, anteiso-C17) + 0.010648 Phosphatidylglycerol (15-methyl-hexadecanoyl, iso-C17) + 0.15452 L-phenylalanine + 0.0030965 Protoheme + 0.18435 L-proline + Protein biosynthesis + 0.0030965 Putrescine + 0.0030965 Pyridoxal 5-phosphate + 0.0030965 Ubiquinone-8 + 0.0030965 Riboflavin + RNA transcription + 0.17946 L-serine + 0.0030965 Siroheme + 0.0030965 sulfate + 0.0030965 Spermidine + 0.0030965 5,6,7,8-Tetrahydrofolate + 0.0030965 Thiamine diphosphate + 0.21107 L-threonine + 0.047202 L-tryptophan + 0.12068 L-tyrosine + 0.025011 Undecaprenyl diphosphate + 0.090832 UTP + 0.35223 L-valine + 0.0030965 Zinc → 0.025011 Peptidoglycan polymer (n-1 subunits) + 40 ADP + 0.0030965 apoprotein + Produced biomass + 0.0030965 Cobinamide + 0.0030965 5,6-Dimethylbenzimidazole + 40 H+ + 39.9969 phosphate + 0.4846 Diphosphate in the cytosol. biomass345, no gene assigned.